PLXNA1: predicted functional interactions
Reactome functional interaction network. Organism: Homo sapiens.

PLXNA1 has a predicted functional interaction (classifier score) with NRP2 (0.94), PLXNA2 (0.89), PLXNB1 (0.94), PLXND1 (0.94), RHOA (0.91), RHOB (0.91), SEMA3B (0.90), SEMA3F (0.90), SEMA6A (0.95), SEMA6C (0.91).